EMBL GEMs Flavobacterium beibuense F44 8: Exchange and demand reactions
Organism: Flavobacterium beibuense F44 8
155 reactions.

Boundary reactions, extracellular space, both ways: D-Glucose; H2O; H+; 2-Phosphoglycolate; L-Leucine; 3 Hydroxyphenylacetic acid; 3-Oxoadipate; 4-Aminobenzoate; Chloride; L-Arabinose; 4-Aminobutanoate; Acetaldehyde; Acetate; Choline; Phosphate; Adenosine; Inosine; Ammonium; L-Malate; D-Alanyl-D-alanine; L-Asparagine; D-Alanine; L-Glutamine; L-Threonine; L-Arginine; Maltose; Amylose (n=300 repeat units, alpha-1,4-glc); N-Acetyl-D-glucosamine(anhydrous)N-Acetylmuramic acid; D Arabinose; Fe3+; L-Lysine; Ornithine; L-Aspartate; Arsenite; Arsenate; Potassium; L-Proline; Cellobiose; Methanol; Butyrate (n-C4:0); Calcium; Choline sulfate; Citrate; Magnesium; Mn2+; Co2+; Zinc; Succinate; Formate; Cold adapted KDO(2)-lipid (A); Oxalate; CO2; Cu2+; Cu+; O2; L-Glutamate; Cytidine; Deoxyadenosine; Deoxyinosine; Deoxycytidine; Dodecanoate (n-C12:0); Deoxyguanosine; D-Lactate; Deoxyuridine; D-Galacturonate; Hexadecanoate (n-C16:0); Hexadecenoate (n-C16:1); Octadecanoate (n-C18:0); Octadecenoate (n-C18:1); Tetradecanoate (n-C14:0); Ethanolamine; Ethanol; H2; Fe2+; Enterochelin; Fe-enterobactin; Fumarate; Sn-Glycero-3-phosphoethanolamine; D-Galactose; Galactomannan(n=4 repeat units mannose, alpha-1,4 man); Galactomannan (n=600 repeat units mannose, alpha-1,4 man); Galactomannan(n=6 repeat units mannose, alpha-1,4 man); Galactitol; Reduced glutathione; D-Gluconate; D-Glucuronate; Beta-1,3/1,4-glucan (Barley, n=6, Glc beta1->3,4 Glc); Beta-1,3/1,4-glucan (Barley, n=4, Glc beta1->3,4 Glc); D-Glyceraldehyde; Glycine betaine; Glycogen (n=1500 repeat units) (glc alpha 1,4/6 glc); Glycerol; Guanosine; Oxidized glutathione; Hydrogen peroxide; Guanine; Hydrogen sulfide; 4-Hydroxyphenylacetate; Hypoxanthine; Taurine; L-Isoleucine; Myo-Inositol; KDO(2)-lipid IV(A); Alpha L Arabinan; Lactose; L-alanine-L-glutamate; KDO(2)-lipid (A); L-Lactate; Laminaribiose; Laminarin (n=30 repeat units, beta -1,3 glc); Maltoheptaose; Maltotetraose; Undecaprenyl diphosphate; NMN; Nitrite; N Ribosylnicotinamide C11H15N2O5; Nitrate; Uridine; Undecaprenyl diphosphate galactose-rhamnose-mannose-abequose-acetyl; Phenylacetic acid; Propionate (n-C3:0); L-Prolinylglycine; Pyridoxine; Pyruvate; Sulfate; L-Valine; Raffinose; Urea; Salmochelin-S2-Fe-III; Salmochelin-S4-Fe-III; Salmochelin-S4; Salmochelin-SX; D-Sorbitol; Sulfur; Sucrose; D-tartrate; Thiamin; Thymidine; Thymine; Toluene; Trehalose; Tetradecenoate (n-C14:1); Undecaprenyl phosphate; Xanthosine; Xylan (12 backbone units, 3 glcur side chain); Xylan (4 backbone units, 1 glcur side chain); Xylan (8 backbone units, 2 glcur side chain); Xylotriose; D-Xylose; Xylobiose.
Boundary reactions, cytosol, leaves the system: P-Cresol; 5'-deoxyribose; Heme O; Lipoate (protein bound); Siroheme.